A KEGG organism pathway
Organism: Borrelia turicatae (Prokaryotes > Bacteria > Spirochaetota > Borrelia)
The steps and any description are KEGG's general ones. This genome's genes are matched to them by orthology.

Reactions
N-Succinyl-LL-2,6-diaminoheptanedioate => LL-2,6-Diaminoheptanedioate. N-Succinyl-LL-2,6-diaminoheptanedioate + H2O <=> Succinate + LL-2,6-Diaminoheptanedioate (R02734, EC 3.5.1.18). Catalysed by succinyl-diaminopimelate desuccinylase: BT0570A.
meso-2,6-Diaminoheptanedioate => UDP-N-acetylmuramoyl-L-alanyl-gamma-D-glutamyl-meso-2,6-diaminopimelate. ATP + UDP-N-acetylmuramoyl-L-alanyl-D-glutamate + meso-2,6-Diaminoheptanedioate <=> ADP + Orthophosphate + UDP-N-acetylmuramoyl-L-alanyl-gamma-D-glutamyl-meso-2,6-diaminopimelate (R02788, EC 6.3.2.13). Catalysed by UDP-N-acetylmuramoyl-L-alanyl-D-glutamate--2,6-diaminopimelate ligase: BT0201.
UDP-N-acetylmuramoyl-L-alanyl-gamma-D-glutamyl-meso-2,6-diaminopimelate => UDP-N-acetylmuramoyl-L-alanyl-D-glutamyl-6-carboxy-L-lysyl-D-alanyl-D-alanine. ATP + UDP-N-acetylmuramoyl-L-alanyl-gamma-D-glutamyl-meso-2,6-diaminopimelate + D-Alanyl-D-alanine <=> ADP + Orthophosphate + UDP-N-acetylmuramoyl-L-alanyl-D-glutamyl-6-carboxy-L-lysyl-D-alanyl-D-alanine (R04617, EC 6.3.2.10). Catalysed by UDP-N-acetylmuramoyl-tripeptide--D-alanyl-D-alanine ligase: BT0304.

Name of this pathway: Lysine biosynthesis - Borrelia turicatae
KEGG pathway btu00300
Class: Metabolism > Amino acid metabolism
